MapMan bin: Cell cycle organisation > organelle division > plastid division > FtsZ prokaryotic-tubulin filaments > component FtsZ2
Species: Musa acuminata
Database: MapMan bin assignment (PLAZA 5.0)
Identifier: 13.6.1.1.2
Parent bin: Cell cycle organisation > organelle division > plastid division > FtsZ prokaryotic-tubulin filaments

Genes assigned to this bin (2):
- Ma07_g03410
- Ma06_g14790
